GMP biosynthesis in Paenimyroides baculatum

Class: Purine metabolism. Proteins placed by automatic annotation (unreviewed entries).

Sub-pathway: GMP from XMP (L-Gln route)
Step 1 of 1: GMP synthase (glutamine-hydrolyzing) (EC 6.3.5.2). Genes: guaA (F0460_08385, A0A5M6CJX2)
  XMP + L-glutamine + ATP + H2O = GMP + L-glutamate + AMP + diphosphate + 2 H(+) [RHEA:11680]
